One subsystem of EMBL GEMs Fontimonas thermophila DSM 23609, a genome-scale metabolic model of Fontimonas thermophila DSM 23609: 74 reactions and 40 genes.
The model file names no subsystems; reactions are grouped by the subsystem or pathway that their identifiers have in BiGG, VMH, KEGG or MetaCyc, so a group may be only a fragment of its pathway.

reaction | equation | compartment | EC | gene rule | PMID
Adenine deaminase | Adenine + H+ + H2O -> Hypoxanthine + Ammonium | cytosol | 3.5.4.2 | WP_091532259.1 | -
Hypoxanthine phosphoribosyltransferase (Hypoxanthine) | Hypoxanthine + 5-Phospho-alpha-D-ribose 1-diphosphate -> IMP + Diphosphate | cytosol | 2.4.2.8 | WP_091535157.1 | -
5'-nucleotidase (IMP) | H2O + IMP -> Inosine + Phosphate | cytosol | 3.1.3.5 | WP_091532824.1 | -
Insosine kinase | ATP + Inosine -> ADP + H+ + IMP | cytosol | 2.7.1.73 | - | -
Purine-nucleoside phosphorylase (Deoxyinosine) | Deoxyinosine + Phosphate <-> 2-Deoxy-D-ribose 1-phosphate + Hypoxanthine | cytosol | 2.4.2.4 | - | -
Deoxyuridine phosphorylase | Deoxyuridine + Phosphate <-> 2-Deoxy-D-ribose 1-phosphate + Uracil | cytosol | 2.4.2.4 | - | -
Adenylate kinase | AMP + ATP <-> 2 ADP | cytosol | 2.7.4.3 | WP_091535663.1 | -
Adentylate kinase (GTP) | AMP + GTP <-> ADP + GDP | cytosol | 2.7.4.4 | WP_091535663.1 | -
Adenylate cyclase | ATP -> CAMP + Diphosphate | cytosol | 4.6.1.1 | WP_091531160.1 or (WP_091532358.1 and WP_091534875.1) | -
3',5'-cyclic-nucleotide phosphodiesterase | CAMP + H2O -> AMP + H+ | cytosol | 3.1.4.53 | WP_091533351.1 | -
Ap4A synthetase | 2 ATP + H+ -> P1,P4-Bis(5'-adenosyl) tetraphosphate + Diphosphate | cytosol | 2.7.7 | WP_091533370.1 | -
Ap4A hydrolase | P1,P4-Bis(5'-adenosyl) tetraphosphate + H2O -> 2 ADP + 2 H+ | cytosol | 3.6.1.41 | WP_091532139.1 | -
ATP amine hydrolysis (spontaneous) | ATP + H+ + H2O -> ITP + Ammonium | cytosol | 3.5.4.18 | none (spontaneous) | -
Adentylate kinase (ITP) | AMP + ITP <-> ADP + IDP | cytosol | - | WP_091535663.1 | -
Nucleoside triphosphate pyrophosphorylase (itp) | H2O + ITP -> H+ + IMP + Diphosphate | cytosol | 3.6.1.8 | WP_091529910.1 | -
Cytosine deaminase | Cytosine + H+ + H2O -> Ammonium + Uracil | cytosol | 3.5.4.1 | WP_091532446.1 | -
Cytidylate kinase (CMP) | ATP + CMP <-> ADP + CDP | cytosol | 2.7.4.25 | WP_091531877.1 | -
Nucleoside-diphosphate kinase (ATP:CDP) | ATP + CDP <-> ADP + CTP | cytosol | 2.7.4.6 | WP_091533988.1 | -
Nucleoside triphosphate pyrophosphorylase (ctp) | CTP + H2O -> CMP + H+ + Diphosphate | cytosol | 3.6.1.8 | WP_091531590.1 or WP_091535010.1 | -
Ribonucleoside-triphosphate reductase (CTP) (flavodoxin) | CTP + Flavodoxin (reduced) - obsolete -> DCTP + H2O + Flavodoxin (oxidized) - obsolete | cytosol | - | - | -
DCTP deaminase | DCTP + H+ + H2O -> DUTP + Ammonium | cytosol | 3.5.4.13 | WP_091532514.1 | -
DUTP diphosphatase | DUTP + H2O -> DUMP + H+ + Diphosphate | cytosol | 3.6.1.23 | WP_091533582.1 | -
5'-nucleotidase (dUMP) | DUMP + H2O -> Deoxyuridine + Phosphate | cytosol | 3.1.3.89 | WP_091532824.1 | -
Deoxyuridine kinase (ATP:Deoxyuridine) | ATP + Deoxyuridine -> ADP + DUMP + H+ | cytosol | 2.7.1.21 | - | -
Thymidylate synthase | DUMP + 5,10-Methylenetetrahydrofolate -> 7,8-Dihydrofolate + DTMP | cytosol | 2.1.1.45 | WP_091530166.1 or WP_091532059.1 | -
DTMP kinase | ATP + DTMP <-> ADP + DTDP | cytosol | 2.7.4.9 | WP_091531336.1 | -
Nucleoside-diphosphate kinase (ATP:dTDP) | ATP + DTDP <-> ADP + DTTP | cytosol | 2.7.4.6 | WP_091533988.1 | -
Nucleoside triphosphate pyrophosphorylase (dttp) | DTTP + H2O -> DTMP + H+ + Diphosphate | cytosol | 3.6.1.19 | WP_091531590.1 | -
5'-nucleotidase (dTMP) | DTMP + H2O -> Phosphate + Thymidine | cytosol | 3.1.3.89 | WP_091532824.1 | -
Thymidine kinase (ATP:thymidine) | ATP + Thymidine -> ADP + DTMP + H+ | cytosol | 2.7.1.21 | - | -
Uridylate kinase (dUMP) | ATP + DUMP <-> ADP + DUDP | cytosol | 2.7.4.9 | WP_091531836.1 | -
Nucleoside-diphosphate kinase (ATP:dUDP) | ATP + DUDP <-> ADP + DUTP | cytosol | 2.7.4.6 | WP_091533988.1 | -
Nucleoside-diphosphate kinase (ATP:dCDP) | ATP + DCDP <-> ADP + DCTP | cytosol | 2.7.4.6 | WP_091533988.1 | -
Nucleoside triphosphate pyrophosphorylase (dctp) | DCTP + H2O -> DCMP + H+ + Diphosphate | cytosol | 3.6.1.65 | WP_091531590.1 or WP_091535010.1 | -
Cytidylate kinase (dCMP) | ATP + DCMP <-> ADP + DCDP | cytosol | 2.7.4.25 | WP_091531877.1 | -
5'-nucleotidase (dCMP) | DCMP + H2O -> Deoxycytidine + Phosphate | cytosol | 3.1.3.89 | WP_091532824.1 | -
Ribonucleoside-diphosphate reductase (CDP) | CDP + Reduced thioredoxin -> DCDP + H2O + Oxidized thioredoxin | cytosol | 1.17.4.1 | WP_091530354.1 or WP_091535305.1 or (WP_091535495.1 and WP_091535496.1) | -
Diguanylate cyclase | 2 GTP -> 2 Diphosphate + Cyclic diguanosine monophosphate | cytosol | - | WP_091529806.1 or WP_091530046.1 or WP_091530461.1 or WP_091532774.1 or WP_091533351.1 or WP_091534315.1 or WP_091534852.1 or WP_091535028.1 or WP_091535100.1 | -
GTP amine hydrolysis (spontaneous) | GTP + H+ + H2O -> Ammonium + XTP | cytosol | - | none (spontaneous) | -
Nucleoside triphosphate pyrophosphorylase (xtp) | H2O + XTP -> H+ + Diphosphate + Xanthosine 5'-phosphate | cytosol | 3.6.1.66 | WP_091529910.1 | -
5'-nucleotidase (XMP) | H2O + Xanthosine 5'-phosphate -> Phosphate + Xanthosine | cytosol | 3.1.3.5 | WP_091532824.1 | -
Linear diguanylate phosphodiesterase | H2O + 5-Phosphoguanylyl(3->5)guanosine -> 2 GMP + H+ | cytosol | - | - | -
Guanylate kinase (GMP:ATP) | ATP + GMP <-> ADP + GDP | cytosol | 2.7.4.8 | WP_091535234.1 | -
5'-nucleotidase (GMP) | GMP + H2O -> Guanosine + Phosphate | cytosol | 3.1.3.5 | WP_091532824.1 | -
Purine-nucleoside phosphorylase (Guanosine) | Guanosine + Phosphate <-> Guanine + Alpha-D-Ribose 1-phosphate | cytosol | 2.4.2.15 | - | -
Guanine phosphoribosyltransferase | Guanine + 5-Phospho-alpha-D-ribose 1-diphosphate -> GMP + Diphosphate | cytosol | 2.4.2.8 | WP_091535157.1 | -
Malonic semialdehyde reductase | H+ + Malonate semialdehyde + NADPH -> 3-Hydroxypropanoate + NADP+ | cytosol | 1.1.1.298 | WP_091533698.1 | -
Nucleoside-diphosphate kinase (ATP:GDP) | ATP + GDP <-> ADP + GTP | cytosol | 2.7.4.6 | WP_091533988.1 | -
Nucleoside-diphosphate kinase (ATP:UDP) | ATP + UDP <-> ADP + UTP | cytosol | 2.7.4.6 | WP_091533988.1 | -
Nucleoside triphosphate pyrophosphorylase (utp) | H2O + UTP -> H+ + Diphosphate + UMP | cytosol | 3.6.1.8 | WP_091531590.1 | -
5'-nucleotidase (UMP) | H2O + UMP -> Phosphate + Uridine | cytosol | 3.1.3.5 | WP_091532824.1 | -
Uridine kinase (GTP:Uridine) | GTP + Uridine -> GDP + H+ + UMP | cytosol | 2.7.1.48 | - | -
UMP kinase | ATP + UMP <-> ADP + UDP | cytosol | 2.7.4.4 | WP_091531836.1 or WP_091531877.1 | -
Nicotinate-nucleotide adenylyltransferase | ATP + H+ + Nicotinate D-ribonucleotide <-> Deamino-NAD+ + Diphosphate | cytosol | 2.7.7.18 | WP_091533307.1 | -
5'-nucleotidase (CMP) | CMP + H2O -> Cytidine + Phosphate | cytosol | 3.1.3.91 | WP_091532824.1 | -
5'-nucleotidase (AMP) | AMP + H2O -> Adenosine + Phosphate | cytosol | 3.1.3.5 | WP_091532824.1 | -
Adenosine kinase | Adenosine + ATP -> ADP + AMP + H+ | cytosol | 2.7.1.74 | WP_091532448.1 or WP_091535663.1 | -
Nucleoside triphosphate pyrophosphorylase (gtp) | GTP + H2O -> GMP + H+ + Diphosphate | cytosol | 3.6.1.8 | WP_091531590.1 or WP_091535010.1 | -
Nucleoside triphosphate pyrophosphorylase (atp) | ATP + H2O -> AMP + H+ + Diphosphate | cytosol | 3.6.1.8 | WP_091531590.1 | -
Ribonucleoside-diphosphate reductase (ADP) | ADP + Reduced thioredoxin -> DADP + H2O + Oxidized thioredoxin | cytosol | 1.17.4.1 | WP_091530354.1 or WP_091535305.1 or (WP_091535495.1 and WP_091535496.1) | -
Deoxyadenylate kinase | ATP + DAMP <-> ADP + DADP | cytosol | 2.7.4.3 | WP_091529768.1 or WP_091535663.1 | -
Nucleoside-diphosphate kinase (ATP:dADP) | ATP + DADP <-> ADP + DATP | cytosol | 2.7.4.6 | WP_091533988.1 | -
DATP amine hydrolysis (spontaneous) | DATP + H+ + H2O -> DITP + Ammonium | cytosol | - | none (spontaneous) | -
Nucleoside triphosphate pyrophosphorylase (ditp) | DITP + H2O -> DIMP + H+ + Diphosphate | cytosol | 3.6.1.66 | WP_091529910.1 | -
5'-nucleotidase (dIMP) | DIMP + H2O -> Deoxyinosine + Phosphate | cytosol | - | WP_091532824.1 | -
Nucleoside triphosphate pyrophosphorylase (datp) | DATP + H2O -> DAMP + H+ + Diphosphate | cytosol | 3.6.1.19 | WP_091531590.1 | -
5'-nucleotidase (dAMP) | DAMP + H2O -> Deoxyadenosine + Phosphate | cytosol | 3.1.3.89 | WP_091532824.1 | -
Ribonucleoside-diphosphate reductase (GDP) | GDP + Reduced thioredoxin -> DGDP + H2O + Oxidized thioredoxin | cytosol | 1.17.4.1 | WP_091530354.1 or WP_091535305.1 or (WP_091535495.1 and WP_091535496.1) | -
Deoxyguanylate kinase (dGMP:ATP) | ATP + DGMP <-> ADP + DGDP | cytosol | 2.7.4.8 | WP_091535234.1 | -
Nucleoside-diphosphate kinase (ATP:dGDP) | ATP + DGDP <-> ADP + DGTP | cytosol | 2.7.4.6 | WP_091533988.1 | -
Nucleoside triphosphate pyrophosphorylase (dgtp) | DGTP + H2O -> DGMP + H+ + Diphosphate | cytosol | 3.6.1.19 | WP_091531590.1 or WP_091535010.1 | -
5'-nucleotidase (dGMP) | DGMP + H2O -> Deoxyguanosine + Phosphate | cytosol | 3.1.3.89 | WP_091532824.1 | -
Nucleoside triphosphate tripolyhydrolase | DGTP + H2O -> Deoxyguanosine + Inorganic triphosphate | cytosol | 3.1.5.1 | WP_091529948.1 | -
Ribonucleoside-diphosphate reductase (UDP) | Reduced thioredoxin + UDP -> DUDP + H2O + Oxidized thioredoxin | cytosol | 1.17.4.1 | WP_091530354.1 or WP_091535305.1 or (WP_091535495.1 and WP_091535496.1) | -

Subsystem: Nucleotide Salvage Pathway